Mismatch repair - Novosphingobium humi
KEGG pathway nhum03430
Organism: Novosphingobium humi (Prokaryotes > Bacteria > Alphaproteobacteria > Novosphingobium)
The steps and any description are KEGG's general ones. This genome's genes are matched to them by orthology.
Only part of this genome's gene assignments is listed here.
Class: Genetic Information Processing > Replication and repair

## Genes
- ligA (PQ457_08880): NAD-dependent DNA ligase LigA [K01972; EC 6.5.1.2]
- dnaE (PQ457_08750): DNA polymerase III subunit alpha [K02337; EC 2.7.7.7]
- dnaN (PQ457_04020): DNA polymerase III subunit beta [K02338; EC 2.7.7.7]
- dnaQ (PQ457_16110): DNA polymerase III subunit epsilon [K02342; EC 2.7.7.7]
- PQ457_08245: DNA polymerase III subunit gamma/tau [K02343; EC 2.7.7.7]
- mutS (PQ457_01545): DNA mismatch repair protein MutS [K03555]
- mutL (PQ457_05520): DNA mismatch repair protein MutL [K03572]
- xseA (PQ457_15745): exodeoxyribonuclease VII large subunit [K03601; EC 3.1.11.6]
- PQ457_05310: exodeoxyribonuclease VII small subunit [K03602; EC 3.1.11.6]
- PQ457_10100: UvrD-helicase domain-containing protein [K03657; EC 5.6.2.4]
- PQ457_10765: UvrD-helicase domain-containing protein [K03657; EC 5.6.2.4]
- PQ457_06940: DNA adenine methylase [K06223; EC 2.1.1.72]
- PQ457_09975: DNA adenine methylase [K06223; EC 2.1.1.72]
- recJ (PQ457_07530): single-stranded-DNA-specific exonuclease [K07462; EC 3.1.-.-]
